Organism: Utricularia gibba
Source: PlantRegMap
Method: promoter motif matches that lie in conserved elements or pass the FunTFBS conservation filter

Targets with a functional binding site (FunTFBS) (17):
Scf00681.g20760, Scf00207.g12577, Scf00493.g18568, Scf00257.g13947, Scf00014.g2107, Scf00744.g21355, Scf00395.g16917, Scf00121.g9492, Scf00095.g8201, Scf00394.g16896, Scf00379.g16616, Scf00146.g10464, Scf00397.g16955, Scf00257.g13948, Scf00130.g9918, Scf00100.g8450, Scf00441.g17726

Targets with a motif in a conserved element (101):
Scf00001.g286, Scf00001.g369, Scf00001.g71, Scf00003.g723, Scf00004.g834, Scf00005.g1032, Scf00005.g1033, Scf00005.g990, Scf00010.g1597, Scf00014.g2140, Scf00015.g2167, Scf00018.g2539, Scf00022.g3046, Scf00026.g3361, Scf00026.g3411, Scf00027.g3518, Scf00028.g3597, Scf00029.g3719, Scf00033.g4079, Scf00034.g4112, Scf00034.g4133, Scf00034.g4134, Scf00034.g4189, Scf00037.g4427, Scf00043.g4925,
Scf00043.g4960, Scf00047.g5210, Scf00047.g5251, Scf00056.g5907, Scf00056.g5908, Scf00064.g6463, Scf00068.g6666, Scf00068.g6667, Scf00072.g6880, Scf00078.g7208, Scf00082.g7470, Scf00082.g7476, Scf00105.g8746, Scf00106.g8764, Scf00106.g8770, Scf00121.g9472, Scf00121.g9473, Scf00122.g9543, Scf00122.g9564, Scf00125.g9672, Scf00128.g9809, Scf00128.g9810, Scf00138.g10192, Scf00138.g10193, Scf00141.g10325,
Scf00142.g10346, Scf00144.g10406, Scf00148.g10547, Scf00161.g11066, Scf00166.g11273, Scf00170.g11409, Scf00179.g11666, Scf00185.g11833, Scf00197.g12230, Scf00202.g12408, Scf00207.g12584, Scf00229.g13255, Scf00236.g13452, Scf00245.g13661, Scf00280.g14537, Scf00296.g14920, Scf00309.g15196, Scf00321.g15436, Scf00338.g15780, Scf00340.g15811, Scf00343.g15880, Scf00349.g16007, Scf00387.g16757, Scf00427.g17477, Scf00428.g17508,
Scf00450.g17893, Scf00458.g18026, Scf00473.g18243, Scf00474.g18267, Scf00495.g18613, Scf00533.g19117, Scf00552.g19356, Scf00566.g19533, Scf00609.g20057, Scf00620.g20148, Scf00634.g20291, Scf00640.g20357, Scf00654.g20503, Scf00655.g20515, Scf00658.g20554, Scf00698.g20921, Scf00710.g21044, Scf00710.g21045, Scf00733.g21258, Scf00776.g21659, Scf00787.g21758, Scf00813.g21966, Scf00840.g22158, Scf00909.g22651, Scf01143.g23915,
Scf01150.g23951

Regulon: Scf00235.g13422 targets
